A KEGG organism pathway
Organism: Providencia vermicola (Prokaryotes > Bacteria > Enterobacteria > Providencia)
Projected from a reference pathway through KEGG orthologs, so not all of it need apply to this organism.

Reaction sequence 1
1. beta-D-Glucose 6-phosphate => D-Glucono-1,5-lactone 6-phosphate. beta-D-Glucose 6-phosphate + NADP+ <=> D-Glucono-1,5-lactone 6-phosphate + NADPH + H+ (R02736, EC 1.1.1.363, 1.1.1.49). Catalysed by glucose-6-phosphate 1-dehydrogenase: zwf (G3341_00890), zwf (G3341_10990). Alternatively: beta-D-Glucose 6-phosphate + NAD+ <=> D-Glucono-1,5-lactone 6-phosphate + NADH + H+ (R10907, EC 1.1.1.363). Catalysed by glucose-6-phosphate 1-dehydrogenase: zwf.
2. D-Glucono-1,5-lactone 6-phosphate => 6-Phospho-D-gluconate. D-Glucono-1,5-lactone 6-phosphate + H2O <=> 6-Phospho-D-gluconate (R02035, EC 3.1.1.31). Catalysed by 6-phosphogluconolactonase: G3341_04750, pgl (G3341_14810).
3. 6-Phospho-D-gluconate => D-Ribulose 5-phosphate. 6-Phospho-D-gluconate + NADP+ <=> D-Ribulose 5-phosphate + CO2 + NADPH + H+ (R01528, EC 1.1.1.44). Catalysed by 6-phosphogluconate dehydrogenase: gnd (G3341_00885), gndA (G3341_14535). Alternatively: 6-Phospho-D-gluconate + NAD+ <=> D-Ribulose 5-phosphate + CO2 + NADH + H+ (R10221, EC 1.1.1.343). Catalysed by 6-phosphogluconate dehydrogenase: gnd, gndA.
4. D-Ribulose 5-phosphate <=> D-Xylulose 5-phosphate (R01529, EC 5.1.3.1). Catalysed by ribulose-phosphate 3-epimerase: G3341_00370.
5. From the product of step 3: D-Ribulose 5-phosphate <=> D-Ribose 5-phosphate. D-Ribose 5-phosphate <=> D-Ribulose 5-phosphate (R01056, EC 5.3.1.6). Catalysed by ribose 5-phosphate isomerase A: rpiA (G3341_06180).
6. D-Ribose 5-phosphate + D-Xylulose 5-phosphate <=> Sedoheptulose 7-phosphate + D-Glyceraldehyde 3-phosphate. Sedoheptulose 7-phosphate + D-Glyceraldehyde 3-phosphate <=> D-Ribose 5-phosphate + D-Xylulose 5-phosphate (R01641, EC 2.2.1.1). Catalysed by transketolase: tkt (G3341_03730).
7. Sedoheptulose 7-phosphate + D-Glyceraldehyde 3-phosphate <=> D-Erythrose 4-phosphate + D-Fructose 6-phosphate (R08575, EC 2.2.1.2). Catalysed by transaldolase: tal (G3341_03135).
8. D-Erythrose 4-phosphate + D-Xylulose 5-phosphate <=> D-Fructose 6-phosphate + D-Glyceraldehyde 3-phosphate. D-Fructose 6-phosphate + D-Glyceraldehyde 3-phosphate <=> D-Erythrose 4-phosphate + D-Xylulose 5-phosphate (R01067, EC 2.2.1.1). Catalysed by transketolase: tkt.
9. D-Fructose 6-phosphate <=> alpha-D-Glucose 6-phosphate. alpha-D-Glucose 6-phosphate <=> D-Fructose 6-phosphate (R13199, EC 5.3.1.9). Catalysed by glucose-6-phosphate isomerase: pgi (G3341_01935).
10. alpha-D-Glucose 6-phosphate <=> beta-D-Glucose 6-phosphate (R02739, EC 5.3.1.9). Catalysed by glucose-6-phosphate isomerase: pgi.

Reaction sequence 2
1. beta-D-Glucose 6-phosphate => D-Glucono-1,5-lactone 6-phosphate. Reaction R02736 (zwf), as in step 1 of reaction sequence 1.
2. D-Glucono-1,5-lactone 6-phosphate => 6-Phospho-D-gluconate. Reaction R02035 (G3341_04750, pgl), as in step 2 of reaction sequence 1.
3. 6-Phospho-D-gluconate => 2-Dehydro-3-deoxy-6-phospho-D-gluconate. 6-Phospho-D-gluconate <=> 2-Dehydro-3-deoxy-6-phospho-D-gluconate + H2O (R02036, EC 4.2.1.12). Catalysed by phosphogluconate dehydratase: G3341_01890.
4. 2-Dehydro-3-deoxy-6-phospho-D-gluconate <=> D-Glyceraldehyde 3-phosphate + Pyruvate (R05605, EC 4.1.2.14). Catalysed by 2-dehydro-3-deoxyphosphogluconate aldolase / (4S)-4-hydroxy-2-oxoglutarate aldolase: G3341_01885, G3341_12940.

Reaction sequence 3 (genes listed for only part of it)
1. D-Ribulose 5-phosphate + Formaldehyde <=> D-arabino-Hex-3-ulose 6-phosphate. Reaction R05338. No gene is listed for this step.
2. D-arabino-Hex-3-ulose 6-phosphate <=> D-Fructose 6-phosphate. Reaction R05339. No gene is listed for this step.
3. D-Fructose 6-phosphate => D-Fructose 1,6-bisphosphate. ATP + D-Fructose 6-phosphate <=> ADP + D-Fructose 1,6-bisphosphate (R00756, EC 2.7.1.11). Catalysed by 6-phosphofructokinase 1: pfkA (G3341_19020).
4. D-Fructose 1,6-bisphosphate <=> D-Glyceraldehyde 3-phosphate. D-Fructose 1,6-bisphosphate <=> Glycerone phosphate + D-Glyceraldehyde 3-phosphate (R01068, EC 4.1.2.13). Catalysed by fructose-bisphosphate aldolase, class II: fbaA (G3341_03745); fructose-bisphosphate aldolase, class I: fbaB (G3341_09255).

Further reactions
- D-Ribose 5-phosphate <=> 5-Phospho-alpha-D-ribose 1-diphosphate. ATP + D-Ribose 5-phosphate <=> AMP + 5-Phospho-alpha-D-ribose 1-diphosphate (R01049, EC 2.7.6.1). Catalysed by ribose-phosphate pyrophosphokinase: G3341_11265.
- 2-Dehydro-3-deoxy-D-gluconate => 2-Dehydro-3-deoxy-6-phospho-D-gluconate. ATP + 2-Dehydro-3-deoxy-D-gluconate <=> ADP + 2-Dehydro-3-deoxy-6-phospho-D-gluconate (R01541, EC 2.7.1.45). Catalysed by 2-dehydro-3-deoxygluconokinase: G3341_12935.
- D-Fructose 1,6-bisphosphate => D-Fructose 6-phosphate. D-Fructose 1,6-bisphosphate + H2O <=> D-Fructose 6-phosphate + Orthophosphate (R00762, EC 3.1.3.11). Catalysed by fructose-1,6-bisphosphatase II: glpX (G3341_12785); fructose-1,6-bisphosphatase I: fbp (G3341_17840).
- alpha-D-Glucose 6-phosphate <=> beta-D-Fructose 6-phosphate (R02740, EC 5.3.1.9). Catalysed by glucose-6-phosphate isomerase: pgi.
- D-Gluconic acid => 6-Phospho-D-gluconate. ATP + D-Gluconic acid <=> ADP + 6-Phospho-D-gluconate (R01737, EC 2.7.1.12). Catalysed by gluconokinase: gntK (G3341_02115).
- D-Ribose <=> D-Ribose 5-phosphate. ATP + D-Ribose <=> ADP + D-Ribose 5-phosphate (R01051, EC 2.7.1.15). Catalysed by ribokinase: rbsK (G3341_00230), G3341_05595.
- alpha-D-Ribose 1-phosphate <=> D-Ribose 5-phosphate (R01057, EC 5.4.2.2, 5.4.2.7). Catalysed by phosphoglucomutase: pgm (G3341_14175); phosphopentomutase: deoB (G3341_02985).
- 2-Deoxy-D-ribose 1-phosphate <=> 2-Deoxy-D-ribose 5-phosphate (R02749, EC 5.4.2.7). Catalysed by phosphopentomutase: deoB.
- 2-Deoxy-D-ribose 5-phosphate <=> D-Glyceraldehyde 3-phosphate. 2-Deoxy-D-ribose 5-phosphate <=> D-Glyceraldehyde 3-phosphate + Acetaldehyde (R01066, EC 4.1.2.4). Catalysed by deoxyribose-phosphate aldolase: G3341_02375, deoC (G3341_02975).
- Deoxyribose <=> 2-Deoxy-D-ribose 5-phosphate. 2-Deoxy-D-ribose 5-phosphate + ADP <=> Deoxyribose + ATP (R02750, EC 2.7.1.15, 2.7.1.229). Catalysed by ribokinase: rbsK, G3341_05595; deoxyribokinase: rbsK (G3341_02380).

The pathway described above: Pentose phosphate pathway - Providencia vermicola
KEGG pathway pvc00030
Class: Metabolism > Carbohydrate metabolism

Modules complete in this genome
- Glucuronate degradation, glucuronate => pyruvate + glyceraldehyde-3P (M00061)
- Pentose phosphate pathway (Pentose phosphate cycle) (M00004)
- PRPP biosynthesis, ribose-5P => PRPP (M00005)
- Pentose phosphate pathway, oxidative phase, glucose-6P => ribulose-5P (M00006)
- Pentose phosphate pathway, non-oxidative phase, fructose-6P => ribose-5P (M00007)
- Entner-Doudoroff pathway, glucose-6P => glyceraldehyde-3P + pyruvate (M00008)
